A KEGG organism pathway
Organism: Oreochromis niloticus (Nile tilapia) (Eukaryotes > Animals > Fishes > other Teleostei)
The steps and any description are KEGG's general ones. This genome's genes are matched to them by orthology.

[Reactions]
* L-Cysteine => 3-Sulfino-L-alanine. L-Cysteine + Oxygen <=> 3-Sulfino-L-alanine (R00893, EC 1.13.11.20). Catalysed by cysteine dioxygenase: cdo1 (100706226).
* L-Cysteate => Taurine. L-Cysteate <=> Taurine + CO2 (R01682, EC 4.1.1.15, 4.1.1.29). Catalysed by glutamate decarboxylase: gad3 (100712052), gad2 (100700257), gad1 (100703347), 100704451; sulfinoalanine decarboxylase / aspartate 1-decarboxylase: 100712040, gadl1 (100702480), csad (100711304).
* Taurine => 5-L-Glutamyl-taurine. (5-L-Glutamyl)-peptide + Taurine <=> Peptide + 5-L-Glutamyl-taurine (R01687, EC 2.3.2.2). Catalysed by gamma-glutamyltranspeptidase / glutathione hydrolase: 100705018, ggt7 (100698815), 100701081; gamma-glutamyltranspeptidase / glutathione hydrolase / leukotriene-C4 hydrolase: 106097761, 109204494, 100703885, 102081842, ggt5b (100703292), ggt1b (100703561), 100699923, 100703613, ggt1 (100699656), 100710495, 100694003.
* Taurine => Taurocholate. Choloyl-CoA + Taurine <=> CoA + Taurocholate (R03720, EC 2.3.1.65). Catalysed by bile acid-CoA:amino acid N-acyltransferase: 109198392.
* 3-Sulfino-L-alanine => Hypotaurine. 3-Sulfino-L-alanine <=> Hypotaurine + CO2 (R02466, EC 4.1.1.15, 4.1.1.29). Catalysed by glutamate decarboxylase: gad3, gad2, gad1, 100704451; sulfinoalanine decarboxylase / aspartate 1-decarboxylase: 100712040, gadl1, csad.
* Hypotaurine => Taurine. Hypotaurine + NADPH + H+ + Oxygen <=> Taurine + NADP+ + H2O (R12959, EC 1.8.1.-). Catalysed by dimethylaniline monooxygenase (N-oxide forming) / hypotaurine monooxygenase: 100707156, 100704224, 100704493, 100704762, 106096475, 102080748.
* Cysteamine => Hypotaurine. Cysteamine + Oxygen <=> Hypotaurine (R02467, EC 1.13.11.19). Catalysed by cysteamine dioxygenase: adoa (100711871), 100711878.

[Compounds on the reference map, across all species]
Pyruvate; Acetyl-CoA; L-Glutamate; 2-Oxoglutarate; Acetate; L-Alanine; Acetaldehyde; Sulfite; L-Cysteine; Acetyl phosphate; Taurine; L-Cysteate; Hypotaurine; Sulfoacetaldehyde; 3-Sulfino-L-alanine; Cysteamine; Taurocyamine; N-Phosphotaurocyamine; Taurocholate; 2-Hydroxyethanesulfonate; 5-L-Glutamyl-taurine; Aminoacetaldehyde; Sulfoacetate; Sulfoacetyl-CoA

The pathway described above: Taurine and hypotaurine metabolism - Oreochromis niloticus (Nile tilapia)
KEGG pathway onl00430
Class: Metabolism > Metabolism of other amino acids

[Related pathways]
* Cysteine and methionine metabolism; Glutathione metabolism; Pyruvate metabolism; Sulfur metabolism
